A KEGG organism pathway
Organism: Lupinus angustifolius (narrow-leaved blue lupine) (Eukaryotes > Plants > Eudicots > Pea family)
Projected from a reference pathway through KEGG orthologs, so not all of it need apply to this organism.

## Reactions
* Dimethylallyl diphosphate + tRNA => tRNA containing 6-isopentenyladenosine. Dimethylallyl diphosphate + tRNA adenine <=> Diphosphate + tRNA containing 6-isopentenyladenosine (R01122, EC 2.5.1.75). Catalysed by tRNA dimethylallyltransferase: 109351704, 109348115.
* UDP-glucose + cis-Zeatin => O-beta-D-Glucopyranosyl-cis-zeatin + UDP. UDP-glucose + cis-Zeatin <=> UDP + O-beta-D-Glucopyranosyl-cis-zeatin (R07260, EC 2.4.1.215). Catalysed by cis-zeatin O-glucosyltransferase: 109348220, 109333759, 109347513, 109347514.
* Dimethylallyl diphosphate + AMP => N6-(delta2-Isopentenyl)-adenosine 5'-monophosphate. Dimethylallyl diphosphate + AMP <=> Diphosphate + N6-(delta2-Isopentenyl)-adenosine 5'-monophosphate (R04038, EC 2.5.1.27). Catalysed by adenylate dimethylallyltransferase (cytokinin synthase): 109357856, 109354536, 109342514, 109361964, 109347136, 109335368, 109337589, 109353770, 109335259, 109339727.
* N6-(delta2-Isopentenyl)-adenosine 5'-monophosphate => trans-Zeatin riboside monophosphate. N6-(delta2-Isopentenyl)-adenosine 5'-monophosphate + [Reduced NADPH---hemoprotein reductase] + Oxygen <=> trans-Zeatin riboside monophosphate + [Oxidized NADPH---hemoprotein reductase] + H2O (R08055). Catalysed by cytokinin trans-hydroxylase: 109353727, 109329463, 109353782.
* Dihydrozeatin + UDP-glucose => UDP + Dihydrozeatin-O-glucoside. Dihydrozeatin + UDP-glucose <=> Dihydrozeatin-O-glucoside + UDP (R08076, EC 2.4.1.-). Catalysed by UDP-glucosyltransferase 73C: 109335332, 109357107, 109357108, 109357109, 109348356, 109348355, 109336595.
* N6-(Delta2-Isopentenyl)-adenine => 3-Methyl-2-butenal + Adenine. N6-(Delta2-Isopentenyl)-adenine + H2O + Acceptor <=> Adenine + 3-Methyl-2-butenal + Reduced acceptor (R05708, EC 1.5.99.12). Catalysed by cytokinin dehydrogenase: 109328504, 109328506, 109343620, 109336323, 109348201, 109361687, 109325241, 109326988, 109343948, 109352813, 109340791, 109338365, 109334683, 109339610, 109326244, 109358665, 109361578, 109326311.
* Dimethylallyl diphosphate + ATP => Isopentenyladenosine-5'-triphosphate. Dimethylallyl diphosphate + ATP <=> Isopentenyladenosine-5'-triphosphate + Diphosphate (R08051, EC 2.5.1.112). Catalysed by adenylate dimethylallyltransferase (cytokinin synthase): 109357856, 109354536, 109342514, 109361964, 109347136, 109335368, 109337589, 109353770, 109335259, 109339727.
* Isopentenyladenosine-5'-triphosphate => trans-Zeatin riboside triphosphate. Isopentenyladenosine-5'-triphosphate + [Reduced NADPH---hemoprotein reductase] + Oxygen <=> trans-Zeatin riboside triphosphate + [Oxidized NADPH---hemoprotein reductase] + H2O (R08053). Catalysed by cytokinin trans-hydroxylase: 109353727, 109329463, 109353782.
* Isopentenyladenosine-5'-diphosphate => trans-Zeatin riboside diphosphate. Isopentenyladenosine-5'-diphosphate + [Reduced NADPH---hemoprotein reductase] + Oxygen <=> trans-Zeatin riboside diphosphate + [Oxidized NADPH---hemoprotein reductase] + H2O (R08054). Catalysed by cytokinin trans-hydroxylase: 109353727, 109329463, 109353782.
* Dimethylallyl diphosphate + ADP => Isopentenyladenosine-5'-diphosphate. Dimethylallyl diphosphate + ADP <=> Isopentenyladenosine-5'-diphosphate + Diphosphate (R08052, EC 2.5.1.112). Catalysed by adenylate dimethylallyltransferase (cytokinin synthase): 109357856, 109354536, 109342514, 109361964, 109347136, 109335368, 109337589, 109353770, 109335259, 109339727.

This pathway is Zeatin biosynthesis - Lupinus angustifolius (narrow-leaved blue lupine).
KEGG pathway lang00908
Class: Metabolism > Metabolism of terpenoids and polyketides

Zeatin is a member of the cytokinin family, a class of phytohormones involved in various processes of growth and development in plants. Most abundant cytokinins are adenine-type, where the N6 position of adenine is substituted with an isoprenoid, such as in zeatin, or an aromatic side chain, such as in kinetin. Zeatin can be synthesized in two different pathways: the tRNA pathway and the AMP pathway. In the tRNA pathway zeatin is a recycled product of isopentenylated tRNAs. In the AMP pathway zeatin is synthesized from an isopentenyl donor, dimethylallyl diphosphate (DMAPP), and AMP, ADP, or ATP by isopentenyltransferases. After synthesis cytokinins can be glucosylated.
